Pentose and glucuronate interconversions in Eubacterium callanderi
Subsystem of KBase model GCF_000152245.2, a genome-scale metabolic model of Eubacterium callanderi. It holds 5 reactions and 17 genes.
The model file names no subsystems; reactions are grouped by the subsystem or pathway that their identifiers have in BiGG, VMH, KEGG or MetaCyc, so a group may be only a fragment of its pathway.

reaction | equation | compartment | EC | gene rule | PMID
rxn01199_c0: ATP:D-xylulose 5-phosphotransferase | ATP + D-Lyxulose <=> ADP + H+ + D-Xylulose5-phosphate | cytosol | 2.7.1.17 | ELI_RS17555 and ELI_RS01900 and xylB and ELI_RS10105 and ELI_RS20030 and ELI_RS06245 and ELI_RS06990 and xylB and ELI_RS08020 and ELI_RS02315 and ELI_RS12590 and ELI_RS00210 and ELI_RS02565 and xylB and ELI_RS08085 and ELI_RS08040 | -
rxn04082_c0: L-ribulose-5-phosphate 4-epimerase | L-ribulose-5-phosphate <=> D-Xylulose5-phosphate | cytosol | 5.1.3.4 | araD | -
rxn01114_c0: ATP:D-ribulose 5-phosphotransferase | ATP + D-Ribulose <=> ADP + H+ + D-Ribulose5-phosphate | cytosol | 2.7.1.16, 2.7.1.47 | ELI_RS05995 | -
rxn00213_c0: UTP:alpha-D-glucose-1-phosphate uridylyltransferase | UTP + Glucose-1-phosphate <=> PPi + UDP-glucose | cytosol | 2.7.7.9 | galU | -
rxn01763_c0: ATP:L-ribulose 5-phosphotransferase | ATP + L-Ribulose <=> ADP + H+ + L-ribulose-5-phosphate | cytosol | 2.7.1.16 | ELI_RS05995 | -